Proteasome - Methanothermobacter wolfeii
KEGG pathway mwo03050
Organism: Methanothermobacter wolfeii (Prokaryotes > Archaea > Methanobacteriota > Methanothermobacter)
Genes are placed on KEGG's reference pathway by orthology. The organism may not use every step.
Class: Genetic Information Processing > Folding, sorting and degradation

Genes
- pan (MWSIV6_1103): Proteasome-activating nucleotidase {ECO:0000255|HAMAP-Rule:MF_00553} [K03420]
- psmA (MWSIV6_1062): Proteasome subunit alpha {ECO:0000255|HAMAP-Rule:MF_00289} [K03432; EC 3.4.25.1]
- psmB (MWSIV6_1595): Proteasome subunit beta {ECO:0000255|HAMAP-Rule:MF_02113} [K03433; EC 3.4.25.1]
